MapMan bin: Cytoskeleton organisation > actin and tubulin folding > post-CCT Tubulin folding pathway > TFC tubulin folding cofactors > cofactor (TFC-E)
Species: Quercus lobata
Database: MapMan bin assignment (PLAZA 5.0)
Identifier: 20.3.3.1.5
Parent bin: Cytoskeleton organisation > actin and tubulin folding > post-CCT Tubulin folding pathway > TFC tubulin folding cofactors

Genes assigned to this bin (1):
- PFI (tubulin folding cofactor E / Pfifferling (PFI))
